Removal of superoxide radicals

Organism: Cannabis sativa subsp. indica
Source: Plant Reactome R-CSK-1119403

Inferred computationally, by protein orthology, from the curated rice pathway; names of forms and residue numbers follow that pathway's proteins.

Part of: Reactive oxygen species (ROS) homeostasis

Steps (the source gives no order):

Step 1. Superoxide dismutase mt
Inputs: H+ + O2.-
Outputs: O2 + H2O2
Takes place in: mitochondrial matrix
Catalysed by: Homologues of superoxide dismutase [mitochondrion]
Where:
  O2.- = superoxide
  Homologues of superoxide dismutase = any of PK27615.1, PK02662.1
Follows, from another pathway: RBOHs generate superoxide from oxygen during respiration in the mitochondria (in Generation of superoxide radicals)

Step 2. Superoxide dismutase plastid
Inputs: 2 H+ [plastid stroma] + O2.- [plastid stroma]
Outputs: H2O2 [plastid stroma] + O2 [plastid]
Catalysed by: Homologues of superoxide dismutase [plastid], superoxide dismutase activity (EC 1.15.1.1)
Follows, from another pathway: RBOH generate superoxide from oxygen in plastid (in Generation of superoxide radicals)
Leads on, in another pathway, to: Removal of superoxide radicals

Members (5): PK02662.1, PK03766.1, PK06348.1, PK18822.1, PK27615.1